Path2Models BMID000000141383: Propanoate metabolism
Organism: Chlamydophila abortus (strain S26/3)
3 reactions and 6 genes.
The model assigns no subsystems; reactions are grouped by the KEGG pathway of their KEGG reaction, so a group may be only a fragment of its pathway. Arrows are two-way because the pipeline did not curate directions.

reaction | equation | compartment | EC | gene rule | PMID
MNXR358_i: Acetyl-CoA:carbon-dioxide ligase (ADP-forming) | H(+) + malonyl-CoA(5-) + ADP + phosphate <=> acetyl-CoA(4-) + ATP + bicarbonate | intracellular | 6.4.1.2 | CAB338 or CAB367 or CAB539 or CAB540 | -
MNXR4958_i: Succinate:CoA ligase (ADP-forming) | ADP + phosphate + succinyl-CoA(5-) <=> CoA + succinate(2-) + ATP | intracellular | 6.2.1.4, 6.2.1.5 | CAB751 or CAB752 | -
MNXR55927_i: Succinate:CoA ligase (GDP-forming) | H(+) + CoA + succinate(2-) + GTP <=> GDP(2-) + phosphate + succinyl-CoA(5-) | intracellular | 6.2.1.4 | CAB751 or CAB752 | -